glutaric aciduria type I pathway
Sus scrofa, Rat Genome Database Pathway Ontology annotations

An autosomal recessive condition resulting from alterations in several metabolic pathways due to defects in the GCDH gene.

Identifier: PW:0002306
Synonyms: glutaric acidemia I pathway; glutaric aciduria I pathway; glutaric aciduria type I disease pathway; glutaryl-CoA dehydrogenase deficiency pathway
Parent terms: is a brain disease pathway; is a inborn error of amino acid metabolism pathway
Evidence codes: ISO sequence orthology

Genes annotated directly: ISO from SMPDB (24):
HADHB, ACAA2, CPT1A, AASS, CPT2, ALDH7A1, PIPOX, AADAT, ACSL1, DLD, ACADVL, DLST, SLC7A2, ACADS, GCDH, DHTKD1, ACADM, HADH, ACADL, SLC25A2, HADHA, ACADSB, ECHS1, ACAT1
